RNA processing > pre-mRNA splicing > U12-type-intron-specific minor spliceosome > U11 small nuclear ribonucleoprotein particle (snRNP) > protein factor (U11-48K)
Aegilops tauschii, MapMan bin assignment (PLAZA 5.0)

Identifier: 16.2.4.1.2
Parent bin: RNA processing > pre-mRNA splicing > U12-type-intron-specific minor spliceosome > U11 small nuclear ribonucleoprotein particle (snRNP)

Genes assigned to this bin (1):
- AET2Gv20625300
